# Protein biosynthesis > ribosome biogenesis > large ribosomal subunit (LSU) > LSU processome > 60S ribosomal subunit cytoplasmic maturation > maturation factor (NSA2)

Organism: Oryza sativa Kitaake
Source: MapMan bin assignment (PLAZA 5.0)

Genes assigned to this bin (1):
- OsKitaake07g270100

Identifier: 17.1.2.2.3.3
Parent bin: Protein biosynthesis > ribosome biogenesis > large ribosomal subunit (LSU) > LSU processome > 60S ribosomal subunit cytoplasmic maturation
